MapMan bin: Carbohydrate metabolism > starch metabolism > biosynthesis > starch synthase activities > starch synthase (SSI)
Species: Beta vulgaris subsp. vulgaris
Database: MapMan bin assignment (MapMan store resource 534)
Identifier: 3.2.2.4.1
Parent bin: Carbohydrate metabolism > starch metabolism > biosynthesis > starch synthase activities

Genes assigned to this bin (1):
- bv3_051810_ukzq
